Phytohormone action > gibberellin > perception and signal transduction > signal transducer (DELLA)
Solanum lycopersicum, MapMan bin assignment (PLAZA 5.0)

Identifier: 11.6.2.2
Parent bin: Phytohormone action > gibberellin > perception and signal transduction

Genes assigned to this bin (4):
- GAI (DELLA protein GAI)
- LOC101261388 (GRAS family protein RAM1-like)
- LOC101262579 (DELLA protein GAI-like)
- Solyc10g086380.1
